Organism: Ceratophyllum demersum
Source: MapMan bin assignment (PLAZA 5.0)

Genes assigned to this bin (1):
- CDE08G0720

MapMan bin: Protein homeostasis > ubiquitin-proteasome system > ubiquitin-fold protein deconjugation > ubiquitin deconjugation > UBP deubiquitinase activities > deubiquitinase (UBP27)
Identifier: 19.2.3.1.1.12
Parent bin: Protein homeostasis > ubiquitin-proteasome system > ubiquitin-fold protein deconjugation > ubiquitin deconjugation > UBP deubiquitinase activities
